Thiamine diphosphate biosynthesis in Helicobacter canis NCTC 12740

Class: Cofactor biosynthesis. Proteins placed by automatic annotation (unreviewed entries).

Sub-pathway: thiamine phosphate from 4-amino-2-methyl-5-diphosphomethylpyrimidine and 4-methyl-5-(2-phosphoethyl)-thiazole
Step 1 of 1: thiamine phosphate synthase (EC 2.5.1.3). Genes: thiE (HMPREF2087_01687, V8CER2)
  2-[(2R,5Z)-2-carboxy-4-methylthiazol-5(2H)-ylidene]ethyl phosphate + 4-amino-2-methyl-5-(diphosphooxymethyl)pyrimidine + 2 H(+) = thiamine phosphate + CO2 + diphosphate [RHEA:47844]
  4-methyl-5-(2-phosphooxyethyl)-thiazole + 4-amino-2-methyl-5-(diphosphooxymethyl)pyrimidine + H(+) = thiamine phosphate + diphosphate [RHEA:22328]
  2-(2-carboxy-4-methylthiazol-5-yl)ethyl phosphate + 4-amino-2-methyl-5-(diphosphooxymethyl)pyrimidine + 2 H(+) = thiamine phosphate + CO2 + diphosphate [RHEA:47848]

Sub-pathway: thiamine diphosphate from thiamine phosphate
Step 1 of 1: thiamine-phosphate kinase (EC 2.7.4.16). Genes: thiL (HMPREF2087_01710, V8CGJ3)
  thiamine phosphate + ATP = thiamine diphosphate + ADP [RHEA:15913]

Not placed at a step:
Member: phosphomethylpyrimidine synthase (EC 4.1.99.17). Genes: thiC (HMPREF2087_00776, V8CL78)
  5-amino-1-(5-phospho-beta-D-ribosyl)imidazole + S-adenosyl-L-methionine = 4-amino-2-methyl-5-(phosphooxymethyl)pyrimidine + CO + 5'-deoxyadenosine + formate + L-methionine + 3 H(+) [RHEA:24840]
Member: thiazole synthase (EC 2.8.1.10). Genes: HMPREF2087_00282 (V8CK19)
  [ThiS sulfur-carrier protein]-C-terminal-Gly-aminoethanethioate + 2-iminoacetate + 1-deoxy-D-xylulose 5-phosphate = [ThiS sulfur-carrier protein]-C-terminal Gly-Gly + 2-[(2R,5Z)-2-carboxy-4-methylthiazol-5(2H)-ylidene]ethyl phosphate + 2 H2O + H(+) [RHEA:26297]
Other members. Genes: HMPREF2087_00635 (V8CL09)
